Protein processing in endoplasmic reticulum - Anopheles darlingi (American malaria mosquito)
KEGG pathway adar04141
Organism: Anopheles darlingi (American malaria mosquito) (Eukaryotes > Animals > Insects > Diptera)
Genes are placed on KEGG's reference pathway by orthology. The organism may not use every step.
Only part of this genome's gene assignments is listed here.
Class: Genetic Information Processing > Folding, sorting and degradation

The endoplasmic reticulum (ER) is a subcellular organelle where proteins are folded with the help of lumenal chaperones. Newly synthesized peptides enter the ER via the sec61 pore and are glycosylated. Correctly folded proteins are packaged into transport vesicles that shuttle them to the Golgi complex. Misfolded proteins are retained within the ER lumen in complex with molecular chaperones. Proteins that are terminally misfolded bind to BiP and are directed toward degradation through the proteasome in a process called ER-associated degradation (ERAD). Accumulation of misfolded proteins in the ER causes ER stress and activates a signaling pathway called the unfolded protein response (UPR). In certain severe situations, however, the protective mechanisms activated by the UPR are not sufficient to restore normal ER function and cells die by apoptosis.

Interactions and regulation (reference wiring, genes placed by orthology):
- Sec13/Sec31 binds Sec23 and Sar1.
- 125959042 [PREB] activates Sar1.
- Ero1L activates Pdi group (Pdi, CaBP1, wbl, prtp).
- 125953899 [BCAP31] binds the complex of l(1)G0320/SsRbeta/Tapdelta + Sec61alpha/Sec61beta/125957017 [SEC61G].
- Svip inhibits Gint3/p47/125951553 [UBXN1_4] and Npl4.
- Svip binds TER94.
- Gint3/p47/125951553 [UBXN1_4] binds TER94.
- Npl4 binds TER94 and Ufd1-like.
- PEK activates eIF2alpha by phosphorylation.
- wfs1 inhibits Atf6.
- Ire1 activates Xbp1.
- Ask1 activates 125948147 [MAP2K7].

Genes:
- 125958175: dolichyl-diphosphooligosaccharide---protein glycosyltransferase subunit 4 [K00730]
- alpha-Man-Ia (125948741): mannosyl-oligosaccharide alpha-1,2-mannosidase [K01230; EC 3.2.1.113]
- 125950918: S-phase kinase-associated protein 1 [K03094]
- eIF2alpha (125956633): translation initiation factor 2 subunit 1 [K03237]
- 125949726: heat shock protein 70 B2 [K03283]
- 125949728: heat shock protein 70 B2 [K03283]
- Cul1 (125951853): cullin 1 [K03347]
- 125956384: E3 ubiquitin-protein ligase RBX1 [K03868; EC 2.3.2.32]
- Ask1 (125954718): mitogen-activated protein kinase kinase kinase 5 [K04426; EC 2.7.11.25]
- 125948147: mitogen-activated protein kinase kinase 7 [K04431; EC 2.7.12.2]
- Ubqn (125951144): ubiquilin [K04523]
- 125956766: ubiquitin-conjugating enzyme E2 J2 [K04554; EC 2.3.2.23]
- park (125954616): parkin [K04556; EC 2.3.2.31]
- Tapdelta (125950220): translocon-associated protein subunit delta [K04571]
- GCS2alpha (125956687): mannosyl-oligosaccharide alpha-1,3-glucosidase [K05546; EC 3.2.1.207]
- 125957017: protein transport protein SEC61 subunit gamma and related proteins [K07342]
- S2P (125953441): S2P endopeptidase [K07765; EC 3.4.24.85]
- Sar1 (125948281): GTP-binding protein SAR1 [K07953; EC 3.6.5.-]
- 125955022: protein disulfide-isomerase A3 [K08056; EC 5.3.4.1]
- 125949348: calreticulin [K08057]
- S1P (125953391): membrane-bound transcription factor site-1 protease [K08653; EC 3.4.21.112]
- Ire1 (125952189): serine/threonine-protein kinase/endoribonuclease IRE1 [K08852; EC 2.7.11.1, 3.1.26.-]
- PEK (125950965): eukaryotic translation initiation factor 2-alpha kinase 3 [K08860; EC 2.7.11.1]
- Xbp1 (125954053): X box-binding protein 1 [K09027]
- Atf6 (125960045): cyclic AMP-dependent transcription factor ATF-6 alpha [K09054]
- Sec61beta (125953673): protein transport protein SEC61 subunit beta [K09481]
- Grp170 (125950867): hypoxia up-regulated 1 [K09486]
- Gp93 (125949275): heat shock protein 90kDa beta [K09487]
- Hsc70-3 (125952192): endoplasmic reticulum chaperone BiP [K09490; EC 5.6.1.10]
- shv (125952567): DnaJ homolog subfamily B member 11 [K09517]
- 125957222: DnaJ homolog subfamily C member 1 [K09521]
- P58IPK (125950352): DnaJ homolog subfamily C member 3 [K09523]
- Csp (125955880): DnaJ homolog subfamily C member 5 [K09525]
- Sec63 (125954986): translocation protein SEC63 [K09540]
- 125957675: protein lethal(2)essential for life-like [K09542]
- 125956333: BCL2-associated athanogene 2 [K09556]
- STUB1 (125952568): STIP1 homology and U-box containing protein 1 [K09561; EC 2.3.2.27]
- 125959820: hsp70-interacting protein [K09562]
- Pdi (125956211): protein disulfide-isomerase A1 [K09580; EC 5.3.4.1]
- CaBP1 (125948130): protein disulfide-isomerase A6 [K09584; EC 5.3.4.1]
- wbl (125950124): endoplasmic reticulum protein 29 [K09586]
- ergic53 (125957220): lectin, mannose-binding 1 [K10080]
- 125947974: lectin, mannose-binding 2 [K10082]
- 125949980: ER degradation enhancer, mannosidase alpha-like 2 [K10085]
- Edem2 (125959920): ER degradation enhancer, mannosidase alpha-like 3 [K10086]
- Ube2g1 (125948938): ubiquitin-conjugating enzyme E2 G1 [K10575; EC 2.3.2.23]
- Ube4B (125951604): ubiquitin conjugation factor E4 B [K10597; EC 2.3.2.27]
- sip3 (125952528): E3 ubiquitin-protein ligase synoviolin [K10601; EC 2.3.2.27]
- 125957916: E3 ubiquitin-protein ligase AMFR [K10636; EC 2.3.2.36]
- 125954415: E3 ubiquitin-protein ligase MARCH6 [K10661; EC 2.3.2.27]
- 125955835: E3 ubiquitin-protein ligase RNF5/185 [K10666; EC 2.3.2.27]
- Rad23 (125950830): UV excision repair protein RAD23 [K10839]
- Ero1L (125959714): ERO1-like protein alpha [K10950; EC 1.8.4.-]
- Sec61alpha (125950236): protein transport protein SEC61 subunit alpha [K10956]
- Der-1 (125952103): Derlin-1 [K11519]
- Uggt (125950263): UDP-glucose:glycoprotein glucosyltransferase [K11718; EC 2.4.1.-]
- Trp1 (125948087): translocation protein SEC62 [K12275]
- 125952020: dolichyl-diphosphooligosaccharide---protein glycosyltransferase subunit 1 (ribophorin I) [K12666]
- OstDelta (125954903): dolichyl-diphosphooligosaccharide---protein glycosyltransferase subunit 2 (ribophorin II) [K12667]
- Dad1 (125950462): dolichyl-diphosphooligosaccharide---protein glycosyltransferase subunit DAD1/OST2 [K12668]
- Ost48 (125957985): dolichyl-diphosphooligosaccharide---protein glycosyltransferase subunit DDOST/WBP1 [K12670]
- l(1)G0320 (125949387): translocon-associated protein subunit alpha [K13249]
- SsRbeta (125956774): translocon-associated protein subunit beta [K13250]
- TER94 (125954373): transitional endoplasmic reticulum ATPase [K13525]
- Yod1 (125954847): ubiquitin thioesterase OTU1 [K13719; EC 3.1.2.-]
- prtp (125956601): thioredoxin domain-containing protein 5 [K13984; EC 5.3.4.1]
- Der-2 (125960050): Derlin-2/3 [K13989]
- alt (125949013): ribosome-binding protein 1 [K14000]
- Sil1 (125949334): nucleotide exchange factor SIL1 [K14001]
- 125959042: prolactin regulatory element-binding protein [K14003]
- Sec13 (125952474): protein transport protein SEC13 [K14004]
- Sec31 (125953930): protein transport protein SEC31 [K14005]
- Sec23 (125947919): protein transport protein SEC23 [K14006]
- 125950105: endoplasmic reticulum lectin 1 [K14008]
- 125953899: B-cell receptor-associated protein 31 [K14009]
- TRAM (125953259): translocating chain-associated membrane protein 1 [K14010]
- Gint3 (125957660): UBX domain-containing protein 6 [K14011]
- p47 (125954472): UBX domain-containing protein 1 [K14012]
- Svip (125959792): small VCP/p97-interacting protein [K14014]
- Npl4 (125950873): nuclear protein localization protein 4 [K14015]
- Ufd1-like (125959956): ubiquitin fusion degradation protein 1 [K14016]
- Plap (125952305): phospholipase A-2-activating protein [K14018]
- wfs1 (125947913): wolfamin [K14020]
- Hrd3 (125953288): SEL1 protein [K14026]
- Ostgamma (125950801): dolichyl-diphosphooligosaccharide---protein glycosyltransferase subunit MAGT1/TUSC3 [K19478]
- alpha-Man-Ib (125948289): endoplasmic reticulum Man9GlcNAc2 1,2-alpha-mannosidase [K23741; EC 3.2.1.209]
- 125951553: UBX domain-containing protein 1/4 [K24348]
- 125949875: oligosaccharyltransferase complex subunit OSTC [K26501]
- kud (125957362): transmembrane protein 258 [K26502]
- 125951685: dolichyl-diphosphooligosaccharide--protein glycosyltransferase subunit KCP2 [K28202]
